Organism: Miscanthus lutarioriparius. Proteins placed by automatic annotation (unreviewed entries).

Sub-pathway: (S)-dihydroorotate from bicarbonate
Step 1 of 3: carbamoyl-phosphate synthase (ammonia) (EC 6.3.4.16). Genes: NCGR_LOCUS25500 (A0A811P0R3)
  hydrogencarbonate + NH4(+) + 2 ATP = carbamoyl phosphate + 2 ADP + phosphate + 2 H(+) [RHEA:18029]
Step 2 of 3: aspartate carbamoyltransferase (EC 2.1.3.2). Genes: NCGR_LOCUS31395 (A0A811PNS9), NCGR_LOCUS31407 (A0A811PWX8), NCGR_LOCUS49051 (A0A811R6Q1)
  carbamoyl phosphate + L-aspartate = N-carbamoyl-L-aspartate + phosphate + H(+) [RHEA:20013]
Step 3 of 3: dihydroorotase (EC 3.5.2.3). Genes: NCGR_LOCUS20336 (A0A811NZB3), NCGR_LOCUS24598 (A0A811PBP2), NCGR_LOCUS45882 (A0A811QZE0)
  (S)-dihydroorotate + H2O = N-carbamoyl-L-aspartate + H(+) [RHEA:24296]

Sub-pathway: orotate from (S)-dihydroorotate (quinone route)
Step 1 of 1: dihydroorotate dehydrogenase (quinone) (EC 1.3.5.2). Genes: NCGR_LOCUS24421 (A0A811P382), NCGR_LOCUS34550 (A0A811PXZ9), NCGR_LOCUS45128 (A0A811QRK8), NCGR_LOCUS42521 (A0A811QSU6), NCGR_LOCUS45154 (A0A811QV10)
  (S)-dihydroorotate + a quinone = orotate + a quinol [RHEA:30187]

Sub-pathway: UMP from orotate
Step 2 of 2: orotidine-5'-phosphate decarboxylase (EC 4.1.1.23); orotate phosphoribosyltransferase (EC 2.4.2.10). Genes: NCGR_LOCUS19012 (A0A811NMS0), NCGR_LOCUS19013 (A0A811NTA2), NCGR_LOCUS23272 (A0A811P8R1)
  orotidine 5'-phosphate + H(+) = UMP + CO2 [RHEA:11596]
  orotidine 5'-phosphate + diphosphate = orotate + 5-phospho-alpha-D-ribose 1-diphosphate [RHEA:10380]

Not placed at a step:
Other members. Genes: NCGR_LOCUS43296 (A0A811QL28)

Pathway: UMP biosynthesis via de novo pathway (pyrimidine metabolism) in Miscanthus lutarioriparius.
